Organism: Paenilisteria weihenstephanensis. Proteins placed by automatic annotation (unreviewed entries).

Member: UDP-N-acetylglucosamine diphosphorylase (EC 2.7.7.23); glucosamine-1-phosphate N-acetyltransferase (EC 2.3.1.157). Genes: glmU (UE46_14625, A0A1S7FXI1)
  N-acetyl-alpha-D-glucosamine 1-phosphate + UTP + H(+) = UDP-N-acetyl-alpha-D-glucosamine + diphosphate [RHEA:13509]
  alpha-D-glucosamine 1-phosphate + acetyl-CoA = N-acetyl-alpha-D-glucosamine 1-phosphate + CoA + H(+) [RHEA:13725]

Pathway: LPS lipid A biosynthesis (bacterial outer membrane biogenesis) in Paenilisteria weihenstephanensis.
